Organism: Streptomyces venezuelae. Proteins placed by automatic annotation (unreviewed entries).

Sub-pathway: 2-hydroxy-3-oxobutyl phosphate from D-ribulose 5-phosphate
Step 1 of 1: 3,4-dihydroxy-2-butanone-4-phosphate synthase (EC 4.1.99.12); GTP cyclohydrolase II (EC 3.5.4.25). Genes: ribBA (DEJ47_05680, A0A5P2B7P7)
  D-ribulose 5-phosphate = (2S)-2-hydroxy-3-oxobutyl phosphate + formate + H(+) [RHEA:18457]
  GTP + 4 H2O = 2,5-diamino-6-hydroxy-4-(5-phosphoribosylamino)-pyrimidine + formate + 2 phosphate + 3 H(+) [RHEA:23704]

Sub-pathway: 5-amino-6-(D-ribitylamino)uracil from GTP
Step 2 of 4: diaminohydroxyphosphoribosylaminopyrimidine deaminase (EC 3.5.4.26); 5-amino-6-(5-phosphoribosylamino)uracil reductase (EC 1.1.1.193). Genes: ribD (DEJ47_05695, A0A5P2BLH1)
  2,5-diamino-6-hydroxy-4-(5-phosphoribosylamino)-pyrimidine + H2O + H(+) = 5-amino-6-(5-phospho-D-ribosylamino)uracil + NH4(+) [RHEA:21868]
  5-amino-6-(5-phospho-D-ribitylamino)uracil + NADP(+) = 5-amino-6-(5-phospho-D-ribosylamino)uracil + NADPH + H(+) [RHEA:17845]

Sub-pathway: riboflavin from 2-hydroxy-3-oxobutyl phosphate and 5-amino-6-(D-ribitylamino)uracil
Step 1 of 2: 6,7-dimethyl-8-ribityllumazine synthase (EC 2.5.1.78). Genes: ribH (DEJ47_05675, A0A5P2B6Z0)
  (2S)-2-hydroxy-3-oxobutyl phosphate + 5-amino-6-(D-ribitylamino)uracil = 6,7-dimethyl-8-(1-D-ribityl)lumazine + phosphate + 2 H2O + H(+) [RHEA:26152]

Pathway: riboflavin biosynthesis (cofactor biosynthesis) in Streptomyces venezuelae.
